One subsystem of Kluyveromyces_marxianus (Yeast-Species-GEMs, models), a genome-scale metabolic model of Kluyveromyces marxianus: 21 reactions and 26 genes.

1. gamma-glutamylcysteine synthetase, EC 6.3.2.2
   ATP + L-cysteine + L-glutamate → ADP + H+ + L-gamma-glutamyl-L-cysteine + phosphate  (cytoplasm)
   Genes: GSH1

2. glutathione synthetase, EC 6.3.2.3
   ATP + L-gamma-glutamyl-L-cysteine + L-glycine → ADP + glutathione + H+ + phosphate  (cytoplasm)
   Genes: GSH2

3. g-glutamyltransferase, EC 2.3.2.2, 3.4.19.13
   glutathione + L-alanine → L-cysteinylglycine + L-gamma-glutamyl-L-alanine  (cytoplasm)
   Genes: ECM38

4. glutathione peridoxase, EC 1.11.1.15, 1.11.1.9
   2 glutathione + hydrogen peroxide ⇌ glutathione disulfide + 2 H2O  (cytoplasm)
   Genes: URE2 or GPX2 or GRX1 or GRX2 or HYR1

5. glutathione oxidoreductase, EC 1.8.1.7
   glutathione disulfide + H+ + NADPH → 2 glutathione + NADP(+)  (cytoplasm)
   Genes: (GRX1 and GLR1) or (GRX3 and GLR1) or (GRX2 and GLR1) or (GRX4 and GLR1)

6. glucose 6-phosphate dehydrogenase, EC 1.1.1.49
   D-glucose 6-phosphate + NADP(+) → 6-O-phosphono-D-glucono-1,5-lactone + H+ + NADPH  (cytoplasm)
   Genes: ZWF1

7. isocitrate dehydrogenase (NADP), EC 1.1.1.42
   isocitrate + NADP(+) ⇌ 2-oxoglutarate + CO2 + NADPH  (cytoplasm)
   Genes: IDP2

8. phosphogluconate dehydrogenase, EC 1.1.1.44
   6-phospho-D-gluconate + NADP(+) → CO2 + D-ribulose 5-phosphate + NADPH  (cytoplasm)
   Genes: GND2 or GND1

9. glutathione oxidoreductase, EC 1.8.1.7
   glutathione disulfide + H+ + NADPH → 2 glutathione + NADP(+)  (mitochondrion)
   Genes: GRX5 and GLR1

10. isocitrate dehydrogenase, EC 1.1.1.42
   isocitrate + NADP(+) → 2-oxoglutarate + CO2 + NADPH  (mitochondrion)
   Genes: IDP1

11. isocitrate dehydrogenase (NADP+), peroxisomal, EC 1.1.1.42
   isocitrate + NADP(+) → 2-oxoglutarate + CO2 + NADPH  (peroxisome)
   Genes: IDP3

12. ornithine decarboxylase, EC 4.1.1.17
   H+ + ornithine → CO2 + putrescine  (cytoplasm)
   Genes: SPE1

13. spermidine synthase, EC 2.5.1.16
   putrescine + S-adenosylmethioninamine → 5'-S-methyl-5'-thioadenosine + H+ + spermidine  (cytoplasm)
   Genes: SPE3

14. spermine synthase, EC 2.5.1.22
   S-adenosylmethioninamine + spermidine → 5'-S-methyl-5'-thioadenosine + H+ + spermine  (cytoplasm)
   Genes: SPE4

15. ribonucleotide reductase, EC 1.17.4.1
   ADP + TRX1 → dADP + H2O + TRX1 disulphide  (cytoplasm)
   Genes: RNR1 or RNR3 or RNR2

16. ribonucleotide reductase, EC 1.17.4.1
   ADP + TRX1 → dADP + H2O + TRX1 disulphide  (nucleus)
   Genes: RNR1 or RNR3 or RNR2

17. ribonucleotide reductase, EC 1.17.4.1
   CDP + TRX1 → dCDP + H2O + TRX1 disulphide  (cytoplasm)
   Genes: RNR1 or RNR3 or RNR2

18. ribonucleotide reductase, EC 1.17.4.1
   CDP + TRX1 → dCDP + H2O + TRX1 disulphide  (nucleus)
   Genes: RNR1 or RNR3 or RNR2

19. ribonucleotide reductase, EC 1.17.4.1
   GDP + TRX1 → dGDP + H2O + TRX1 disulphide  (cytoplasm)
   Genes: RNR1 or RNR3 or RNR2

20. ribonucleotide reductase, EC 1.17.4.1
   GDP + TRX1 → dGDP + H2O + TRX1 disulphide  (nucleus)
   Genes: RNR1 or RNR3 or RNR2

21. thioredoxin reductase (NADPH), EC 1.8.1.7, 1.8.1.9
   H+ + NADPH + TRX1 disulphide → NADP(+) + TRX1  (mitochondrion)
   Genes: (TRX3 and TRR2) or (TRX3 and GLR1)

Subsystem: Glutathione metabolism